A KEGG organism pathway
Organism: Aerococcus tenax (Prokaryotes > Bacteria > Bacilli > Aerococcus)
The steps and any description are KEGG's general ones. This genome's genes are matched to them by orthology.

Reactions
  L-Asparaginyl-tRNA(Asn) => L-Aspartyl-tRNA(Asn). L-Asparaginyl-tRNA(Asn) + L-Glutamate + Orthophosphate + ADP <=> L-Aspartyl-tRNA(Asn) + L-Glutamine + ATP + H2O (R04212, EC 6.3.5.6). Catalysed by aspartyl-tRNA(Asn)/glutamyl-tRNA(Gln) amidotransferase subunit A: gatA (DBT50_006500); aspartyl-tRNA(Asn)/glutamyl-tRNA(Gln) amidotransferase subunit B: gatB (DBT50_006505); aspartyl-tRNA(Asn)/glutamyl-tRNA(Gln) amidotransferase subunit C: gatC (DBT50_006495).
  L-Glutamate => L-Glutamyl-tRNA(Gln). ATP + L-Glutamate + tRNA(Gln) <=> AMP + Diphosphate + L-Glutamyl-tRNA(Gln) (R03651, EC 6.1.1.24). Catalysed by nondiscriminating glutamyl-tRNA synthetase: gltX (DBT50_0001375).
  Glutaminyl-tRNA => L-Glutamyl-tRNA(Gln). Glutaminyl-tRNA + L-Glutamate + Orthophosphate + ADP <=> L-Glutamyl-tRNA(Gln) + L-Glutamine + ATP + H2O (R03905, EC 6.3.5.7). Catalysed by aspartyl-tRNA(Asn)/glutamyl-tRNA(Gln) amidotransferase subunit A: gatA; aspartyl-tRNA(Asn)/glutamyl-tRNA(Gln) amidotransferase subunit B: gatB; aspartyl-tRNA(Asn)/glutamyl-tRNA(Gln) amidotransferase subunit C: gatC.
  L-Glutamate => L-Glutamyl-tRNA(Glu). tRNA(Glu) + L-Glutamate + ATP <=> L-Glutamyl-tRNA(Glu) + Diphosphate + AMP (R05578, EC 6.1.1.24). Catalysed by nondiscriminating glutamyl-tRNA synthetase: gltX.

Other genes on the map
  DBT50_006230: tRNA-Ala [K14218]
  DBT50_009595: tRNA-Ala [K14218]
  DBT50_009650: tRNA-Ala [K14218]
  DBT50_0001135: tRNA-Arg [K14219]
  DBT50_005045: tRNA-Arg [K14219]
  DBT50_007945: tRNA-Arg [K14219]
  DBT50_009640: tRNA-Arg [K14219]
  DBT50_009745: tRNA-Arg [K14219]
  DBT50_006200: tRNA-Asn [K14220]
  DBT50_006245: tRNA-Asn [K14220]
  DBT50_006180: tRNA-Asp [K14221]
  DBT50_009675: tRNA-Asp [K14221]
  DBT50_009705: tRNA-Asp [K14221]
  DBT50_006150: tRNA-Cys [K14222]
  DBT50_006155: tRNA-Gln [K14223]
  DBT50_006310: tRNA-Gln [K14223]
  DBT50_004860: tRNA-Glu [K14224]
  DBT50_006190: tRNA-Glu [K14224]
  DBT50_009695: tRNA-Glu [K14224]
  DBT50_009715: tRNA-Glu [K14224]
  DBT50_0001145: tRNA-Gly [K14225]
  DBT50_003550: tRNA-Gly [K14225]
  DBT50_009630: tRNA-Gly [K14225]
  DBT50_009680: tRNA-Gly [K14225]
  DBT50_006160: tRNA-His [K14226]
  DBT50_006225: tRNA-Ile [K14227]
  DBT50_009590: tRNA-Ile [K14227]
  DBT50_009685: tRNA-Ile [K14227]
  DBT50_0000055: tRNA-Leu [K14228]
  DBT50_0001140: tRNA-Leu [K14228]
  DBT50_003360: tRNA-Leu [K14228]
  DBT50_006145: tRNA-Leu [K14228]
  DBT50_009620: tRNA-Leu [K14228]
  DBT50_009635: tRNA-Leu [K14228]
  DBT50_0000135: tRNA-Lys [K14229]
  DBT50_0001150: tRNA-Lys [K14229]
  DBT50_009615: tRNA-Lys [K14229]
  DBT50_009655: tRNA-Met [K14230]
  DBT50_009660: tRNA-Ile [K14230]
  DBT50_009670: tRNA-Met [K14230]
  DBT50_009700: tRNA-Met [K14230]
  DBT50_006175: tRNA-Phe [K14231]
  DBT50_009710: tRNA-Phe [K14231]
  DBT50_0001125: tRNA-Pro [K14232]
  DBT50_0001130: tRNA-Pro [K14232]
  DBT50_006920: tRNA-Pro [K14232]
  DBT50_009645: tRNA-Pro [K14232]
  DBT50_006195: tRNA-Ser [K14233]
  DBT50_009360: tRNA-Ser [K14233]
  DBT50_009665: tRNA-Ser [K14233]
  DBT50_009690: tRNA-Ser [K14233]
  DBT50_004620: tRNA-Thr [K14234]
  DBT50_006250: tRNA-Thr [K14234]
  DBT50_009625: tRNA-Thr [K14234]
  DBT50_006165: tRNA-Trp [K14235]
  DBT50_006170: tRNA-Tyr [K14236]
  DBT50_006305: tRNA-Tyr [K14236]
  DBT50_0001155: tRNA-Val [K14237]
  DBT50_006185: tRNA-Val [K14237]
  DBT50_009610: tRNA-Val [K14237]

The pathway described above: Aminoacyl-tRNA biosynthesis - Aerococcus tenax
KEGG pathway atj00970
Class: Genetic Information Processing > Translation
